Pathway: Viral life cycle - HIV-1 - Rana temporaria (common frog)
KEGG pathway rtem03250
Organism: Rana temporaria (common frog) (Eukaryotes > Animals > Amphibians > Anura)
Projected from a reference pathway through KEGG orthologs, so not all of it need apply to this organism.
Class: Genetic Information Processing > Information processing in viruses

## Interactions and regulation (reference wiring, genes placed by orthology)
- Key: -> activation, -| inhibition, => induced expression, =| repressed expression, --- binding, -+- dissociation, ..> indirect effect, -/- lost interaction, ... state change.
- HGS --- TSG101
- 120930243 [PPIA] --- TNPO3
- TNPO3 --- CPSF7/CPSF6
- CPSF7/CPSF6 --- TNPO3
- TNPO3 --- 120930243 [PPIA]
- RAN/120941026 [RAN] --- XPO1
- AFF4 --- CDK9; CCNT1/CCNT2; ELL/ELL2/ELL3; MLLT1/MLLT3
- CDK9 phosphorylates NELFA/NELFB/NELFCD and SUPT4H1/SUPT5H

## Genes
- FURIN (120931241): furin [K01349; EC 3.4.21.75]
- CDK9 (120914198): cyclin-dependent kinase 9 [K02211; EC 2.7.11.22, 2.7.11.23]
- 120930243: peptidyl-prolyl cis-trans isomerase-like [K03767; EC 5.2.1.8]
- CXCR4 (120944142): C-X-C chemokine receptor type 4 [K04189]
- CREBBP (120943332): CREB-binding protein isoform X1 [K04498; EC 2.3.1.48]
- EP300 (120946201): LOW QUALITY PROTEIN: histone acetyltransferase p300 [K04498; EC 2.3.1.48]
- KAT2A (120918529): histone acetyltransferase KAT2A [K06062; EC 2.3.1.48]
- KAT2B (120940249): histone acetyltransferase KAT2B isoform X1 [K06062; EC 2.3.1.48]
- 120909823: uncharacterized protein LOC120909823 [K06454]
- 120909824: T-cell surface glycoprotein CD4-like [K06454]
- RAN (120935402): GTP-binding nuclear protein Ran [K07936]
- 120941026: GTP-binding nuclear protein Ran [K07936]
- PIN1 (120933267): peptidyl-prolyl cis-trans isomerase NIMA-interacting 1 [K09578; EC 5.2.1.8]
- MAP1S (120909830): microtubule-associated protein 1S [K10429]
- MAP1B (120930195): microtubule-associated protein 1B [K10429]
- MAP1A (120931261): microtubule-associated protein 1A isoform X1 [K10429]
- SMARCB1 (120936581): SWI/SNF-related matrix-associated actin-dependent regulator of chromatin subfamily B member 1 isoform X1 [K11648]
- 120926499: E3 SUMO-protein ligase RanBP2-like [K12172; EC 2.3.2.-]
- HGS (120918931): hepatocyte growth factor-regulated tyrosine kinase substrate [K12182]
- TSG101 (120917017): ESCRT-I complex subunit TSG101 [K12183]
- CHMP4B (120918665): charged multivesicular body protein 4A/B [K12194]
- CHMP6 (120922803): charged multivesicular body protein 6 [K12195]
- 120923269: charged multivesicular body protein 6 [K12195]
- VPS4A (120922004): vacuolar protein-sorting-associated protein 4 [K12196]
- VPS4B (120940637): vacuolar protein-sorting-associated protein 4 [K12196]
- PDCD6IP (120926370): programmed cell death 6-interacting protein [K12200]
- XPO1 (120937700): LOW QUALITY PROTEIN: exportin-1 [K14290]
- NUP153 (120940745): nuclear pore complex protein Nup153 isoform X1 [K14296]
- CPSF7 (120917250): cleavage and polyadenylation specificity factor subunit 7 [K14398]
- CPSF6 (120931989): cleavage and polyadenylation specificity factor subunit 6 isoform X1 [K14398]
- 120927974: interferon-induced GTP-binding protein Mx1-like [K14754]
- SUPT4H1 (120927535): transcription elongation factor SPT4 [K15171]
- SUPT5H (120913433): transcription elongation factor SPT5 isoform X1 [K15172]
- NELFA (120924371): negative elongation factor A [K15179]
- NELFB (120913874): negative elongation factor B [K15180]
- NELFCD (120918213): negative elongation factor C/D [K15181]
- ELL (120913105): RNA polymerase II elongation factor ELL isoform X1 [K15183]
- ELL2 (120931215): RNA polymerase II elongation factor ELL2 isoform X1 [K15183]
- ELL3 (120931251): RNA polymerase II elongation factor ELL3 [K15183]
- AFF4 (120932318): AF4/FMR2 family member 4 [K15185]
- MLLT1 (120916296): protein ENL isoform X1 [K15187]
- MLLT3 (120945421): protein AF-9 isoform X1 [K15187]
- CCNT1 (120929591): cyclin T [K15188]
- CCNT2 (120944168): cyclin T [K15188]
- TNPO3 (120931611): transportin-3 isoform X1 [K15436]
- 120913201: protein bicaudal D homolog 2-like [K18739]
- BICD1 (120932912): protein bicaudal D homolog 1 isoform X1 [K18739]
- BICD2 (120945256): protein bicaudal D homolog 2 isoform X1 [K18739]
- SAMHD1 (120918798): deoxynucleoside triphosphate triphosphohydrolase SAMHD1 [K22544; EC 3.1.5.-]
- 120918799: deoxynucleoside triphosphate triphosphohydrolase SAMHD1 [K22544; EC 3.1.5.-]
- PSIP1 (120944483): PC4 and SFRS1-interacting protein [K25057]
- SERINC5 (120929238): serine incorporator 5 [K25655]
- SERINC3 (120919149): serine incorporator 3 [K25661]
- FEZ1 (120915703): fasciculation and elongation protein zeta-1 [K25663]
- MDFIC (120931881): MyoD family inhibitor domain-containing protein [K27688]
